Acetyl-CoA biosynthesis in Cupriavidus necator H16

Class: Metabolic intermediate biosynthesis. Proteins placed by automatic annotation (unreviewed entries).

Sub-pathway: acetyl-CoA from acetate
Step 1 of 2: acetate kinase (EC 2.7.2.1). Genes: ackA (H16_B1630, Q0K0Q9), ackA2 (H16_A0670, Q0KDV3)
  acetate + ATP = acetyl phosphate + ADP [RHEA:11352]
